Carotenoid biosynthesis - Aquabacter sp. L1I39
KEGG pathway aqi00906
Organism: Aquabacter sp. L1I39 (Prokaryotes > Bacteria > Alphaproteobacteria > Aquabacter)
Projected from a reference pathway through KEGG orthologs, so not all of it need apply to this organism.
Class: Metabolism > Metabolism of terpenoids and polyketides

Reactions:
Geranylgeranyl diphosphate => Prephytoene diphosphate. 2 Geranylgeranyl diphosphate <=> Diphosphate + Prephytoene diphosphate (R02065, EC 2.5.1.32). Catalysed by 15-cis-phytoene synthase: J5J86_16805.
Prephytoene diphosphate => 15-cis-Phytoene. Prephytoene diphosphate <=> Diphosphate + 15-cis-Phytoene (R04218, EC 2.5.1.32). Catalysed by 15-cis-phytoene synthase: J5J86_16805.
Prephytoene diphosphate => 15-cis-Phytoene. Prephytoene diphosphate <=> all-trans-Phytoene + Diphosphate (R07270, EC 2.5.1.32). Catalysed by 15-cis-phytoene synthase: J5J86_16805.
